Organism: Ictidomys tridecemlineatus
Source: Rat Genome Database Pathway Ontology annotations
Evidence codes: ISO sequence orthology

Genes annotated directly (2):
- F2 (coagulation factor II, thrombin): ISO PMID:27126649
- F2rl2 (coagulation factor II thrombin receptor like 2): ISO PMID:27126649

Pathway: protease mediated signaling via protease-activated receptor 3
Protease-activated receptor 3 (PAR3/F2RL2) is primarily a target of coagulation factor 2, thrombin, but other proteases can prompt or disarm it. PAR3 is thought to not signal autonomously and require heterodimerization with other PARs.
Identifier: PW:0002610
Parent terms: is a protease mediated signaling pathway
